Pathway: Biosynthesis of unsaturated fatty acids - Chelatococcus daeguensis
KEGG pathway cdq01040
Organism: Chelatococcus daeguensis (Prokaryotes > Bacteria > Alphaproteobacteria > Chelatococcus)
Genes are placed on KEGG's reference pathway by orthology. The organism may not use every step.
Class: Metabolism > Lipid metabolism

[Reactions]
  Palmitoyl-CoA => Hexadecanoic acid. Palmitoyl-CoA + H2O <=> CoA + Hexadecanoic acid (R01274, EC 3.1.2.2, 3.1.2.20, 3.1.2.-). Catalysed by acyl-CoA thioesterase I: BOQ54_02190, BOQ54_12780; acyl-CoA thioesterase II: BOQ54_01605.
